# Lysine degradation - Clostridium sporogenes
KEGG pathway cld00310
Organism: Clostridium sporogenes (Prokaryotes > Bacteria > Clostridia > Clostridium)
The steps and any description are KEGG's general ones. This genome's genes are matched to them by orthology.
Class: Metabolism > Amino acid metabolism

Reactions
  Acetoacetyl-CoA => Acetyl-CoA. 2 Acetyl-CoA <=> CoA + Acetoacetyl-CoA (R00238, EC 2.3.1.9). Catalysed by acetyl-CoA C-acetyltransferase: thlA (CLSPO_c33030).
  Enzyme N6-(dihydrolipoyl)lysine => Enzyme N6-(lipoyl)lysine. Enzyme N6-(dihydrolipoyl)lysine + NAD+ <=> Enzyme N6-(lipoyl)lysine + NADH + H+ (R07618, EC 1.8.1.4). Catalysed by dihydrolipoyl dehydrogenase: lpd1 (CLSPO_c07310), lpd2 (CLSPO_c16930).
  L-Lysine <=> (3S)-3,6-Diaminohexanoate (R00461, EC 5.4.3.2). Catalysed by lysine 2,3-aminomutase: kamA (CLSPO_c15740).
  4-Trimethylammoniobutanal => 4-Trimethylammoniobutanoate. 4-Trimethylammoniobutanal + NAD+ + H2O <=> 4-Trimethylammoniobutanoate + NADH + H+ (R03283, EC 1.2.1.3). Catalysed by aldehyde dehydrogenase (NAD+): CLSPO_c11090.
